EMBL GEMs Caedibacter varicaedens, a genome-scale metabolic model of Caedibacter varicaedens: subsystems with one or two reactions
The model file names no subsystems; reactions are grouped by the subsystem or pathway that their identifiers have in BiGG, VMH, KEGG or MetaCyc, so a group may be only a fragment of its pathway.

Aromatic Compounds Degradation, B Ketoadipate pathway
- Succinyl-CoA + 3-Oxoadipate → 3-Oxoadipyl-CoA + Succinate in the cytosol. 3-oxoadipate CoA-transferase (EC 2.8.3.6), no gene assigned.

Benzoate degradation
- CoA + 3-Oxoadipyl-CoA → Acetyl-CoA + Succinyl-CoA in the cytosol. 3-oxoadipyl-CoA thiolase (EC 2.3.1.174), no gene assigned.

Tyrosine metabolism
- H2O + NAD+ + 2-Hydroxy-5-carboxymethylmuconate-Semialdehyde → 2 H+ + NADH + 5-Carboxymethyl-2-hydroxymuconate in the cytosol. 4 carboxy 2 hydroxymuconate 6 semialdehyde dehydrogenase (EC 1.2.1.60), no gene assigned.
- 5-Carboxymethyl-2-hydroxymuconate → 5-Carboxy-2-oxohept-3-enedioate in the cytosol. 5 carboxymethyl 2 hydroxymuconate delta isomerase (EC 5.3.3.10), no gene assigned.

Aminosugars metabolism
- N-Acetyl-D-glucosamine 6-phosphate ⇌ N-Acetyl-D-glucosamine 1-phosphate in the cytosol. Phosphoacetylglucosamine mutase (EC 5.4.2.3), no gene assigned.

Nucleotides
- DAMP + DATP ⇌ 2 DADP in the cytosol. Adenylate kinase (d form), encoded by WP_062139767.1.
- CMP + CTP ⇌ 2 CDP in the cytosol. Adenylate kinase, no gene assigned.

Ubiquinone Biosynthesis
- 2-Demethylmenaquinone 8 + S-Adenosyl-L-methionine + H+ → S-Adenosyl-L-homocysteine + Menaquinol 8 in the cytosol. S-adenosylmethione:2-demthylmenaquinone methyltransferase (menaquinone 8), no gene assigned.

ATP-driven transport
- ATP [cytosol] + H2O [cytosol] + L-Arginine [extracellular space] → ADP [cytosol] + L-Arginine [cytosol] + H+ [cytosol] + Phosphate [cytosol]. L-arginine transport via ABC system (EC 3.6.3.21), encoded by WP_062138842.1 and WP_062138844.1 and WP_062138846.1.

Cellulose Metabolism
- Phosphate + Cellobiose ⇌ D-Glucose 1-phosphate + D-Glucose in the cytosol. Cellobiose phosphorylase (EC 2.4.1.20), no gene assigned.

Vitamins and Cofactor Biosynthesis
- 2 S-Adenosyl-L-methionine + Coproporphyrinogen III + 2 NADPH + 2 Ferredoxin (oxidized form 4:2) → 2 CO2 + 2 5'-Deoxyadenosine + 2 H+ + 2 L-Methionine + 2 NADP+ + Protoporphyrinogen IX + 2 Ferredoxin (reduced form 4:2) in the cytosol. Oxygen Independent coproporphyrinogen-III oxidase, encoded by WP_062141463.1.

Purine and Pyrimidine Biosynthesis
- ATP + L-Glutamine + H2O + UTP → ADP + CTP + L-Glutamate + 2 H+ + Phosphate in the cytosol. CTP synthase (glutamine) (EC 6.3.4.2), encoded by WP_062138983.1.

Methionine Metabolism
- ATP + H2O + L-Methionine → S-Adenosyl-L-methionine + Phosphate + Diphosphate in the cytosol. Methionine adenosyltransferase (EC 2.5.1.6), no gene assigned.
- S-Adenosyl-L-methionine + Cytosine ⇌ S-Adenosyl-L-homocysteine + H+ + 5-Methylcytosine in the cytosol. Cytosine 5 methyltransferase (EC 2.1.1.37), no gene assigned.

Purine metabolism
- ATP + Deoxyadenosine → ADP + DAMP + H+ in the cytosol. Deoxyadenosine kinase (EC 2.7.1.76), no gene assigned.
- Guanosine + H2O → Guanine + D-Ribose in the cytosol. Gnnuc (EC 3.2.2.8), encoded by WP_062138764.1.

Phenylacetyl-CoA pathway
- CoA + 2 H2O + 1,2-Dihydroxy-1,2-dihydrophenylacetyl-CoA → (3S)-3-Hydroxyadipyl-CoA + Acetyl-CoA + H+ + H2 in the cytosol. 1,2-Dihydroxy-1,2-dihydrophenylacetyl-CoA Hydratase/Isomerase/Ketothiolase complex, no gene assigned.

Fatty Acid Degradation
- ATP + CoA + Tetradecanoate (n-C14:0) → AMP + Diphosphate + Tetradecanoyl-CoA (n-C14:0CoA) in the cytosol. Fatty acid  CoA ligase  tetradecanoate, encoded by WP_062141573.1.

Putative Transporters
- D-Glucarate [extracellular space] + H+ [extracellular space] ⇌ D-Glucarate [cytosol] + H+ [cytosol]. D-glucarate transport via proton symport, reversible, encoded by WP_062140229.1.

Glutamate metabolism
- L-Glutamine + H2O → L-Glutamate + Ammonium in the cytosol. Glutaminase (EC 6.3.5.5), encoded by WP_082168523.1.
- L-Glutamate + H2O + NAD+ → 2-Oxoglutarate + H+ + NADH + Ammonium in the cytosol. Glutamate dehydrogenase  NAD (EC 1.4.1.4), encoded by WP_062140770.1.

Glutathione metabolism
- Reduced glutathione + H2O → Cys-Gly + L-Glutamate in the cytosol. Glutathione hydralase (periplasmic) (EC 3.4.19, 3.4.19.13), no gene assigned.

Citrate cycle (TCA cycle)
- Isocitrate + NAD+ ⇌ 2-Oxoglutarate + CO2 + NADH in the cytosol. Isocitrate dehydrogenase (NAD) (EC 1.1.1.41), encoded by WP_082168469.1.

Valine, leucine, and isoleucine metabolism
- 2-Oxoglutarate + L-Isoleucine ⇌ (S)-3-Methyl-2-oxopentanoate + L-Glutamate in the cytosol. Isoleucine transaminase (EC 2.6.1.42), no gene assigned.

Anaplerotic Pathway
- Menaquinol 8 + 2 Pyruvate + Dihydrolipoyl carrier protein LarG ⇌ 2 D-Lactate + Menaquinone 8 + Lipoyl carrier protein LarG in the cytosol. Lactate dehydrogenase, no gene assigned.

Glycine, serine and threonine metabolism
- NAD+ + Dihydrolipoyl carrier protein LarG → H+ + NADH + Lipoyl carrier protein LarG in the cytosol. Dihydrolipoamide dehydrogenase, no gene assigned.

Inositol phosphate metabolism
- D-Glucose 6-phosphate → 1D-myo-Inositol 1-phosphate in the cytosol. Myo Inositol 1 phosphate synthase (EC 5.5.1.4), no gene assigned.

Other
- H+ + Ammonia ⇌ Ammonium in the cytosol. Ammomnium proton dissociation, spontaneous (no gene).

Biomass and maintenance functions
- ATP + H2O → ADP + H+ + Phosphate in the cytosol. Nucleoside-triphosphatase (ATP) (EC 3.6.4.9), encoded by WP_062141505.1 or WP_075262391.1.
- ATP + H2O → ADP + H+ + Phosphate in the cytosol. ATP maintenance requirement (EC 3.6.1.15, 3.6.1.3, 3.6.1.5), spontaneous (no gene).

Nitrite metabolism
- Nitrate + Reduced thioredoxin → H2O + Nitrite + Oxidized thioredoxin in the cytosol. NTRARz, encoded by WP_062139403.1.

Nitrogen metabolism
- 3 Ubiquinol-8 [cytosol] + 2 H+ [periplasm] + Nitrite [periplasm] → 3 Ubiquinone-8 [cytosol] + 2 H2O [periplasm] + Ammonium [periplasm]. Nitrite Reductase (Ubiquinole-8, periplasm), no gene assigned.

Folate biosynthesis
- Chorismate + Ammonium → 4-amino-4-deoxychorismate + H2O in the cytosol. PABB (EC 2.6.1.85), no gene assigned.

Phenylalanine metabolism
- H2 + O2 + Phenylacetyl-CoA → 1,2-Dihydroxy-1,2-dihydrophenylacetyl-CoA in the cytosol. Phenylacetyl-CoA oxygenase/reductase, no gene assigned.

Anaplerotic Reactions
- H2O + Diphosphate → H+ + 2 Phosphate in the cytosol. Inorganic diphosphatase (EC 3.6.1.1), encoded by WP_062139600.1 or WP_062140316.1 or WP_062140545.1 or WP_075262396.1.
- H2O + Inorganic triphosphate → H+ + Phosphate + Diphosphate in the cytosol. Inorganic triphosphatase (EC 3.6.1.25), encoded by WP_062139600.1 or WP_062140316.1.

Respiration
- ATP + Diphosphate → ADP + Inorganic triphosphate in the cytosol. Polyphosphate kinase, encoded by WP_062139120.1.

CoA Biosynthesis
- D-4'-Phosphopantothenate + ATP + L-Cysteine → N-((R)-4-Phosphopantothenoyl)-L-cysteine + AMP + H+ + Diphosphate in the cytosol. 4'-Phosphopantothenate:L-cysteine ligase (EC 6.3.2.5), no gene assigned.

Histidine metabolism
- ATP + Alpha-D-Ribose 5-phosphate ⇌ AMP + H+ + 5-Phospho-alpha-D-ribose 1-diphosphate in the cytosol. Phosphoribosylpyrophosphate synthetase (EC 2.7.6.1), encoded by WP_062139815.1.

Pyridoxine Metabolism
- 2 Hydrogen peroxide + Pyridoxamine → 2 H2O + Ammonium + 0.5 O2 + Pyridoxal in the cytosol. Pyridoxal oxidase (EC 1.4.3.5), no gene assigned.

Alternate Carbon source
- H2O + Raffinose → D-Fructose + Melibiose in the periplasm. Raffinose hydrolase (EC 3.2.1.26), no gene assigned.

Pentose and glucuronate interconversions
- ATP + D-Ribulose → ADP + H+ + D-Ribulose 5-phosphate in the cytosol. RBK Dr (EC 2.7.1.16, 2.7.1.47), no gene assigned.

Oxidoreduction of electron transfer metabolites
- H+ + NADPH + Succinyl-CoA ⇌ CoA + NADP+ + Succinic semialdehyde in the cytosol. Succinyl-coA reductase (NADPH) (EC 1.2.1.76), no gene assigned.

Sulfur metabolism
- 8 H+ + Sulfite + 3 Ferredoxin (reduced form 4:2) → 3 H2O + Hydrogen sulfide + 3 Ferredoxin (oxidized form 4:2) in the cytosol. Sulfite reductase (ferredoxin dependent), no gene assigned.

Cofactor and Prosthetic Group Metabolism
- Hydrogen peroxide + Reduced thioredoxin → 2 H2O + Oxidized thioredoxin in the cytosol. Hydrogen peroxide reductase (thioredoxin) (EC 1.11.1.16), encoded by (WP_062139580.1 and WP_062140741.1) or (WP_062140741.1 and WP_062141275.1).

Thiamine metabolism
- H2O + Thiamin → 4-Amino-5-hydroxymethyl-2-methylpyrimidine + 4-Methyl-5-(2-hydroxyethyl)-thiazole + H+ in the cytosol. Thiaminase (EC 3.5.99.2), encoded by WP_082168556.1.